# Lipoic acid metabolism - Citromicrobium sp. JL477
KEGG pathway cij00785
Organism: Citromicrobium sp. JL477 (Prokaryotes > Bacteria > Alphaproteobacteria > Citromicrobium)
Derived from the reference map by orthology, which does not show that the pathway is active here.
Only part of this genome's gene assignments is listed here.
Class: Metabolism > Metabolism of cofactors and vitamins

Glycine cleavage system (module M00621, partly present)
(1) Glycine + Lipoylprotein => [Protein]-S8-aminomethyldihydrolipoyllysine + CO2. Reaction R03425.
(2) [Protein]-S8-aminomethyldihydrolipoyllysine + Tetrahydrofolate <=> Dihydrolipoylprotein + 5,10-Methylenetetrahydrofolate + Ammonia (R04125, EC 2.1.2.10). Catalysed by glycine cleavage system T protein (aminomethyltransferase): WG74_04145.
(3) Dihydrolipoylprotein <=> Lipoylprotein. Dihydrolipoylprotein + NAD+ <=> Lipoylprotein + NADH + H+ (R03815, EC 1.8.1.4). Catalysed by dihydrolipoyl dehydrogenase: WG74_09490, WG74_14085.
(4) From the substrate of step 2: Glycine + Tetrahydrofolate => Ammonia + 5,10-Methylenetetrahydrofolate. Glycine + Tetrahydrofolate + NAD+ <=> 5,10-Methylenetetrahydrofolate + Ammonia + CO2 + NADH + H+ (R01221, EC 1.4.1.27). Catalysed by dihydrolipoyl dehydrogenase: WG74_09490, WG74_14085; glycine cleavage system T protein (aminomethyltransferase): WG74_04145.

Further reactions
* [Dihydrolipoyllysine-residue acetyltransferase] S-acetyldihydrolipoyllysine => Acetyl-CoA + Enzyme N6-(dihydrolipoyl)lysine. Acetyl-CoA + Enzyme N6-(dihydrolipoyl)lysine <=> CoA + [Dihydrolipoyllysine-residue acetyltransferase] S-acetyldihydrolipoyllysine (R02569, EC 2.3.1.12). Catalysed by pyruvate dehydrogenase E2 component (dihydrolipoyllysine-residue acetyltransferase): WG74_05640, WG74_09505.
* Enzyme N6-(dihydrolipoyl)lysine <=> Enzyme N6-(lipoyl)lysine. Enzyme N6-(dihydrolipoyl)lysine + NAD+ <=> Enzyme N6-(lipoyl)lysine + NADH + H+ (R07618, EC 1.8.1.4). Catalysed by dihydrolipoyl dehydrogenase: WG74_09490, WG74_14085.
* Links Enzyme N6-(dihydrolipoyl)lysine + 2-Methylpropanoyl-CoA and [Dihydrolipoyllysine-residue (2-methylpropanoyl)transferase] S-(2-methylpropanoyl)dihydrolipoyllysine. 2-Methylpropanoyl-CoA + Enzyme N6-(dihydrolipoyl)lysine <=> CoA + [Dihydrolipoyllysine-residue (2-methylpropanoyl)transferase] S-(2-methylpropanoyl)dihydrolipoyllysine (R02662, EC 2.3.1.168). Catalysed by 2-oxoisovalerate dehydrogenase E2 component (dihydrolipoyl transacylase): WG74_10490.
* Links Enzyme N6-(dihydrolipoyl)lysine + (S)-2-Methylbutanoyl-CoA and [Dihydrolipoyllysine-residue (2-methylpropanoyl)transferase] S-(2-methylbutanoyl)dihydrolipoyllysine. (S)-2-Methylbutanoyl-CoA + Enzyme N6-(dihydrolipoyl)lysine <=> CoA + [Dihydrolipoyllysine-residue (2-methylpropanoyl)transferase] S-(2-methylbutanoyl)dihydrolipoyllysine (R03174, EC 2.3.1.168). Catalysed by 2-oxoisovalerate dehydrogenase E2 component (dihydrolipoyl transacylase): WG74_10490.
* Links Enzyme N6-(dihydrolipoyl)lysine + 3-Methylbutanoyl-CoA and [Dihydrolipoyllysine-residue (2-methylpropanoyl)transferase] S-(3-methylbutanoyl)dihydrolipoyllysine. 3-Methylbutanoyl-CoA + Enzyme N6-(dihydrolipoyl)lysine <=> CoA + [Dihydrolipoyllysine-residue (2-methylpropanoyl)transferase] S-(3-methylbutanoyl)dihydrolipoyllysine (R04097, EC 2.3.1.168). Catalysed by 2-oxoisovalerate dehydrogenase E2 component (dihydrolipoyl transacylase): WG74_10490.
* 2-Oxoglutarate + Thiamin diphosphate => 3-Carboxy-1-hydroxypropyl-ThPP. 2-Oxoglutarate + Thiamin diphosphate <=> 3-Carboxy-1-hydroxypropyl-ThPP + CO2 (R00621, EC 1.2.4.2). Catalysed by 2-oxoglutarate dehydrogenase E1 component: sucA (WG74_14075).
* 3-Carboxy-1-hydroxypropyl-ThPP + Enzyme N6-(lipoyl)lysine <=> [Dihydrolipoyllysine-residue succinyltransferase] S-succinyldihydrolipoyllysine + Thiamin diphosphate (R03316, EC 1.2.4.2). Catalysed by 2-oxoglutarate dehydrogenase E1 component: sucA.
* Links Thiamin diphosphate + 3-Methyl-2-oxobutanoic acid and 2-Methyl-1-hydroxypropyl-ThPP. 3-Methyl-2-oxobutanoic acid + Thiamin diphosphate <=> 2-Methyl-1-hydroxypropyl-ThPP + CO2 (R07599, EC 1.2.4.4). Catalysed by 2-oxoisovalerate dehydrogenase E1 component subunit alpha: WG74_10500; 2-oxoisovalerate dehydrogenase E1 component subunit beta: WG74_10495.
* Links 2-Methyl-1-hydroxypropyl-ThPP + Enzyme N6-(lipoyl)lysine and Thiamin diphosphate + [Dihydrolipoyllysine-residue (2-methylpropanoyl)transferase] S-(2-methylpropanoyl)dihydrolipoyllysine. 2-Methyl-1-hydroxypropyl-ThPP + Enzyme N6-(lipoyl)lysine <=> [Dihydrolipoyllysine-residue (2-methylpropanoyl)transferase] S-(2-methylpropanoyl)dihydrolipoyllysine + Thiamin diphosphate (R07600, EC 1.2.4.4). Catalysed by 2-oxoisovalerate dehydrogenase E1 component subunit alpha: WG74_10500; 2-oxoisovalerate dehydrogenase E1 component subunit beta: WG74_10495.
* Links Thiamin diphosphate + 4-Methyl-2-oxopentanoate and 3-Methyl-1-hydroxybutyl-ThPP. 4-Methyl-2-oxopentanoate + Thiamin diphosphate <=> 3-Methyl-1-hydroxybutyl-ThPP + CO2 (R07601, EC 1.2.4.4). Catalysed by 2-oxoisovalerate dehydrogenase E1 component subunit alpha: WG74_10500; 2-oxoisovalerate dehydrogenase E1 component subunit beta: WG74_10495.
* Links 3-Methyl-1-hydroxybutyl-ThPP + Enzyme N6-(lipoyl)lysine and Thiamin diphosphate + [Dihydrolipoyllysine-residue (2-methylpropanoyl)transferase] S-(3-methylbutanoyl)dihydrolipoyllysine. 3-Methyl-1-hydroxybutyl-ThPP + Enzyme N6-(lipoyl)lysine <=> [Dihydrolipoyllysine-residue (2-methylpropanoyl)transferase] S-(3-methylbutanoyl)dihydrolipoyllysine + Thiamin diphosphate (R07602, EC 1.2.4.4). Catalysed by 2-oxoisovalerate dehydrogenase E1 component subunit alpha: WG74_10500; 2-oxoisovalerate dehydrogenase E1 component subunit beta: WG74_10495.
* Links Thiamin diphosphate + (S)-3-Methyl-2-oxopentanoic acid and 2-Methyl-1-hydroxybutyl-ThPP. (S)-3-Methyl-2-oxopentanoic acid + Thiamin diphosphate <=> 2-Methyl-1-hydroxybutyl-ThPP + CO2 (R07603, EC 1.2.4.4). Catalysed by 2-oxoisovalerate dehydrogenase E1 component subunit alpha: WG74_10500; 2-oxoisovalerate dehydrogenase E1 component subunit beta: WG74_10495.
* Links 2-Methyl-1-hydroxybutyl-ThPP + Enzyme N6-(lipoyl)lysine and Thiamin diphosphate + [Dihydrolipoyllysine-residue (2-methylpropanoyl)transferase] S-(2-methylbutanoyl)dihydrolipoyllysine. 2-Methyl-1-hydroxybutyl-ThPP + Enzyme N6-(lipoyl)lysine <=> [Dihydrolipoyllysine-residue (2-methylpropanoyl)transferase] S-(2-methylbutanoyl)dihydrolipoyllysine + Thiamin diphosphate (R07604, EC 1.2.4.4). Catalysed by 2-oxoisovalerate dehydrogenase E1 component subunit alpha: WG74_10500; 2-oxoisovalerate dehydrogenase E1 component subunit beta: WG74_10495.
